One subsystem of Gut microbiome atlas model msp_0290, a genome-scale metabolic model of Anaeromassilibacillus sp. Marseille-P3876 (metagenomic species pangenome msp_0290): 14 reactions.
The model file names no subsystems; reactions are grouped by the subsystem or pathway that their identifiers have in BiGG, VMH, KEGG or MetaCyc, so a group may be only a fragment of its pathway.

reaction | equation | compartment | EC | gene rule | PMID
2-Acetolactate pyruvate-lyase (carboxylating) | 2 Pyruvate + H+ => CO2 + ALCTT | cytosol | 2.2.1.6, 4.1.3.18 | - | -
2,3-Dihydroxy-3-methylbutanoate:NADP+ oxidoreductase (isomerizing) | NADPH + H+ + ALCTT => NADP + 2,3-Dihydroxy-isovalerate | cytosol | 1.1.1.86 | - | -
2,3-Dihydroxy-3-methylbutanoate hydro-lyase | 2,3-Dihydroxy-isovalerate => H2O + 3-Methyl-2-oxobutanoate | cytosol | 4.2.1.9 | - | -
5,10-Methylenetetrahydrofolate:3-methyl-2-oxobutanoate | H2O + 3-Methyl-2-oxobutanoate + 5-10-Methylenetetrahydrofolate <=> Tetrahydrofolate + 2-Dehydropantoate | cytosol | 2.1.2.11 | - | -
ATP:pantothenate 4'-phosphotransferase | ATP + Pantetheine => ADP + Phosphopantetheine | cytosol | 2.7.1.33, 2.7.1.34 | - | -
ATP:pantetheine-4'-phosphate adenylyltransferase | ATP + Phosphopantetheine <=> PPi + Dephospho-CoA | cytosol | 2.7.7.3 | - | -
ATP:dephospho-CoA 3'-phosphotransferase | ATP + Dephospho-CoA => ADP + CoA | cytosol | 2.7.1.24 | - | -
Dephospho-CoA nucleotidohydrolase | H2O + Dephospho-CoA => AMP + Phosphopantetheine | cytosol | 3.6.1.9 | - | -
ATP:pantothenate 4'-phosphotransferase | ATP + N-Pantothenoylcysteine <=> ADP + (R)-4'-Phosphopantothenoyl-L-cysteine | cytosol | 2.7.1.33 | - | -
N-[(R)-4'-Phosphopantothenoyl]-L-cysteine carboxy-lyase | H+ + (R)-4'-Phosphopantothenoyl-L-cysteine => CO2 + Phosphopantetheine | cytosol | 4.1.1.36 | - | -
ATP:pantothenate 4'-phosphotransferase | ATP + PAN => ADP + 4-phosphopantothenate | cytosol | 2.7.1.33 | - | -
phosphopantothenate-cysteine ligase | CTP + L-Cysteine + 4-phosphopantothenate => PPi + CMP + (R)-4'-Phosphopantothenoyl-L-cysteine | cytosol | 6.3.2.5 | - | -
[Acyl-carrier-protein] 4'-pantetheine-phosphohydrolase | H2O + ACP => Phosphopantetheine + apo-ACP | cytosol | 3.1.4.14 | - | -
CoA:apo-[acyl-carrier-protein] pantetheinephosphotransferase | CoA + apo-ACP => Adenosine 3-5-bisphosphate + ACP | cytosol | 2.7.8.7 | - | -

Subsystem: Pantothenate and CoA biosynthesis